Jimgerdemannia lactiflua OSC166217 (Jimlac1)
============================================

Carbohydrate-active enzymes of this genome, by CAZy family (JGI protein ids).
Taxonomy ID: 324621
Lineage: cellular organisms; Eukaryota; Opisthokonta; Fungi; Fungi incertae sedis; Mucoromycota; Mucoromycotina; Endogonomycetes; Endogonales; Endogonaceae; Jimgerdemannia
PMID: 30485448
Glycoside Hydrolases (GH) in 159 proteins; GlycosylTransferases (GT) in 105 proteins; Polysaccharide Lyases (PL) in 8 proteins; Carbohydrate Esterases (CE) in 24 proteins; Auxiliary Activitys (AA) in 16 proteins; Carbohydrate-Binding Modules (CBM) in 38 proteins

GH1
  136173
GH2
  133015
  137839
  137838
GH3
  133194
  127195
  133196
  137949
  136258
  133195
  129597
GH5
  131409
  126766
  129394
  133790
  132794
  131882
  135649
  129393
  128657
GH8
  138688
GH9
  138063
  127923
  139069
  133643
  130614
  135342
  139068
GH10
  126847
GH12
  131580
GH13
  130638
  137641
  131585
  130639
GH13+GH133
  127321
GH15
  127268
  135156
  133356
GH16
  134287
  127949
  131461
  129195
  134284
  132197
  130439
  130520
  134286
GH17
  133975
  130003
GH18
  139019
  127698
  130917
  127902
  137698
  128229
  127569
  132947
  134696
  131756
  130937
  133460
  128228
  128116
  138106
  137669
  139154
  137027
  138430
  133748
  133413
  138429
  131661
GH18+CBM5+CBM5
  126611
GH18+CBM5+CBM5+CBM5+GH18+CBM5
  128843
GH20
  126758
  131343
  130699
  130698
GH25
  126846
GH27
  131728
  130958
  132395
  127059
  130959
  130957
  134961
  127058
  135374
GH28
  138910
  138911
  131157
GH31
  130399
  127135
  136759
  130262
GH35
  131101
  138290
GH36
  131300
  129177
GH37
  126597
  130155
GH38
  129446
  134880
  134123
  133547
  130184
  134879
  134124
  135660
  134714
GH43
  136714
GH45
  129844
  132949
GH46
  135949
  128982
  127693
GH47
  133041
  135038
  138003
  133042
  132635
  135036
  135507
  132713
  136757
  132631
  130898
  135609
  138004
  135037
GH63
  129686
  128475
GH71
  134456
  135140
  134458
  134457
GH72+CBM43
  127848
GH74
  126636
  126635
  128836
  127705
GH81
  132300
  128064
  133474
  132301
GH85
  131380
GH88
  137334
  137333
GH92
  137583
  136425
  136424
GH95
  135387
GH125
  137637
GH152
  137481
  138585
  130000
GHnc
  130075
GT1
  137866
  136278
  131623
  132419
  136277
  138988
  131538
  131212
  137717
GT2
  131089
  127778
  136635
  136550
  131059
  128719
  129147
  132475
  138532
  132219
  135139
  132105
  134984
  135438
  138295
  132946
  128608
  138589
  134088
GT3
  135654
GT4
  130827
  138060
  138949
  131047
  129445
GT8
  129759
  128907
  129760
GT10
  126558
  128692
  126660
  126661
GT15
  132086
  134647
  134648
  133276
  130124
  135125
GT20
  127566
  136453
  132195
GT21
  135917
  132060
GT22
  132702
  127539
  134728
  127537
  134599
  127538
GT24
  128386
  128385
GT25
  131302
  130811
  134099
GT31+GT32
  129706
GT33
  127736
GT34
  126555
GT35
  135031
  131475
GT39
  138472
  132061
  130571
  130570
  138471
GT41
  135912
GT47
  134524
GT48
  138447
GT49
  132767
  129375
  129379
  129374
GT50
  131786
GT57
  128869
  131511
  130952
  128870
  131512
GT59
  134240
GT62
  131029
  132818
  131297
GT64
  129761
GT66
  133523
GT69
  137570
GT76
  128191
GT77
  129702
  133861
  133553
  131370
  133094
GTnc
  135409
  131068
  131482
  128243
  129979
PL1
  130059
  132186
PL6
  137588
PL14
  130270
  134967
PL38
  126867
  134614
  130637
CE2
  135032
CE4
  137784
  133056
  127601
  136851
  127422
  133993
  138979
  129386
  129513
  130039
  136852
  127901
  128100
  135690
CE9
  127142
  127141
  128537
CEnc
  133097
  138195
  132483
  132149
  138167
  137090
AA1
  130092
  133375
  130093
  128035
  129395
AA3
  137554
  130347
AA5
  136343
  135293
  137289
  136344
  135294
AA6
  135087
  137469
  128658
  133517
CBM5
  137699
CBM13
  134103
  135470
  132552
  132242
  128163
  135079
  131218
  138266
  132695
  138652
  131219
  135960
  133728
  135393
  138265
  127751
CBM13+CBM13
  132620
  135462
CBM13+CBM13+CBM13
  129871
CBM21
  133390
CBM21+GH13
  137640
CBM32
  138048
CBM48
  130128
  129060
  132222
  133774
CBM50
  131419
  133301
  129350
  137531
CBM50+CBM50
  134019
  137685
CBM50+CBM50+CBM50+CBM50
  131608
CBM63
  136828